Organism: Thermosynechococcus sichuanensis E542. Proteins placed by automatic annotation (unreviewed entries).

Sub-pathway: spermidine from putrescine
Step 1 of 1: spermidine synthase (EC 2.5.1.16); thermospermine synthase (EC 2.5.1.79). Genes: speE (D3A95_08925, A0A7D6J3U0)
  S-adenosyl 3-(methylsulfanyl)propylamine + putrescine = S-methyl-5'-thioadenosine + spermidine + H(+) [RHEA:12721]
  S-adenosyl 3-(methylsulfanyl)propylamine + spermidine = thermospermine + S-methyl-5'-thioadenosine + H(+) [RHEA:30515]

Pathway: spermidine biosynthesis (amine and polyamine biosynthesis) in Thermosynechococcus sichuanensis E542.
